Pathway: Lipoic acid metabolism - Cycloclasticus zancles
KEGG pathway cza00785
Organism: Cycloclasticus zancles (Prokaryotes > Bacteria > other Gammaproteobacteria > Cycloclasticus)
Derived from the reference map by orthology, which does not show that the pathway is active here.
Class: Metabolism > Metabolism of cofactors and vitamins

Pyruvate oxidation, pyruvate => acetyl-CoA (module M00307, complete in this genome)
1. Pyruvate + Thiamin diphosphate => 2-(alpha-Hydroxyethyl)thiamine diphosphate. Pyruvate + Thiamin diphosphate <=> 2-(alpha-Hydroxyethyl)thiamine diphosphate + CO2 (R00014, EC 1.2.4.1). Catalysed by pyruvate dehydrogenase E1 component: CYCME_0532.
2. 2-(alpha-Hydroxyethyl)thiamine diphosphate + Enzyme N6-(lipoyl)lysine <=> [Dihydrolipoyllysine-residue acetyltransferase] S-acetyldihydrolipoyllysine + Thiamin diphosphate (R03270, EC 1.2.4.1). Catalysed by pyruvate dehydrogenase E1 component: CYCME_0532.
3. [Dihydrolipoyllysine-residue acetyltransferase] S-acetyldihydrolipoyllysine => Acetyl-CoA + Enzyme N6-(dihydrolipoyl)lysine. Acetyl-CoA + Enzyme N6-(dihydrolipoyl)lysine <=> CoA + [Dihydrolipoyllysine-residue acetyltransferase] S-acetyldihydrolipoyllysine (R02569, EC 2.3.1.12). Catalysed by pyruvate dehydrogenase E2 component (dihydrolipoyllysine-residue acetyltransferase): CYCME_0533.
Alternative to steps 1-3: Pyruvate => Acetyl-CoA. Pyruvate + CoA + NAD+ <=> Acetyl-CoA + CO2 + NADH + H+ (R00209, EC 1.2.1.104). Catalysed by pyruvate dehydrogenase E1 component: CYCME_0532; dihydrolipoyl dehydrogenase: lpdA (CYCME_1044), CYCME_0534; pyruvate dehydrogenase E2 component (dihydrolipoyllysine-residue acetyltransferase): CYCME_0533.
4. Enzyme N6-(dihydrolipoyl)lysine <=> Enzyme N6-(lipoyl)lysine. Enzyme N6-(dihydrolipoyl)lysine + NAD+ <=> Enzyme N6-(lipoyl)lysine + NADH + H+ (R07618, EC 1.8.1.4). Catalysed by dihydrolipoyl dehydrogenase: lpdA, CYCME_0534.

Lipoic acid biosynthesis, plants and bacteria, octanoyl-ACP => dihydrolipoyl-E2/H (module M00881, complete in this genome)
1. Octanoyl-[acp] => [Lipoyl-carrier protein E2]-N6-octanoyl-L-lysine. Octanoyl-[acp] + Lipoyl-carrier protein E2 <=> [Lipoyl-carrier protein E2]-N6-octanoyl-L-lysine + Acyl-carrier protein (R12427, EC 2.3.1.181). Catalysed by lipoyl(octanoyl) transferase: CYCME_0701.
2. [Lipoyl-carrier protein E2]-N6-octanoyl-L-lysine => Enzyme N6-(dihydrolipoyl)lysine. [Lipoyl-carrier protein E2]-N6-octanoyl-L-lysine + [Fe-S] cluster scaffold protein carrying a [4Fe-4S]2+ cluster + 2 S-Adenosyl-L-methionine + 2 Reduced [2Fe-2S] ferredoxin + 8 H+ <=> Enzyme N6-(dihydrolipoyl)lysine + [Fe-S] cluster scaffold protein + 2 Hydrogen sulfide + 4 Fe2+ + 2 L-Methionine + 2 5'-Deoxyadenosine + 2 Oxidized [2Fe-2S] ferredoxin (R12423, EC 2.8.1.8). Catalysed by lipoyl synthase: CYCME_0700.
3. From the substrate of step 1: Octanoyl-[acp] => [Glycine cleavage system H]-N6-octanoyl-L-lysine. Octanoyl-[acp] + Glycine cleavage system H <=> [Glycine cleavage system H]-N6-octanoyl-L-lysine + Acyl-carrier protein (R12428, EC 2.3.1.181). Catalysed by lipoyl(octanoyl) transferase: CYCME_0701.
4. [Glycine cleavage system H]-N6-octanoyl-L-lysine => Dihydrolipoylprotein. [Glycine cleavage system H]-N6-octanoyl-L-lysine + [Fe-S] cluster scaffold protein carrying a [4Fe-4S]2+ cluster + 2 S-Adenosyl-L-methionine + 2 Reduced [2Fe-2S] ferredoxin + 8 H+ <=> Dihydrolipoylprotein + [Fe-S] cluster scaffold protein + 2 Hydrogen sulfide + 4 Fe2+ + 2 L-Methionine + 2 5'-Deoxyadenosine + 2 Oxidized [2Fe-2S] ferredoxin (R12424, EC 2.8.1.8). Catalysed by lipoyl synthase: CYCME_0700.

Glycine cleavage system (module M00621, complete in this genome)
1. Glycine + Lipoylprotein <=> [Protein]-S8-aminomethyldihydrolipoyllysine + CO2 (R03425, EC 1.4.4.2). Catalysed by glycine cleavage system P protein (glycine dehydrogenase) subunit 1: CYCME_0483; glycine cleavage system P protein (glycine dehydrogenase) subunit 2: CYCME_0485.
2. [Protein]-S8-aminomethyldihydrolipoyllysine + Tetrahydrofolate <=> Dihydrolipoylprotein + 5,10-Methylenetetrahydrofolate + Ammonia (R04125, EC 2.1.2.10). Catalysed by glycine cleavage system T protein (aminomethyltransferase): CYCME_0481.
3. Dihydrolipoylprotein <=> Lipoylprotein. Dihydrolipoylprotein + NAD+ <=> Lipoylprotein + NADH + H+ (R03815, EC 1.8.1.4). Catalysed by dihydrolipoyl dehydrogenase: lpdA, CYCME_0534.
4. From the substrate of step 2: Glycine + Tetrahydrofolate => Ammonia + 5,10-Methylenetetrahydrofolate. Glycine + Tetrahydrofolate + NAD+ <=> 5,10-Methylenetetrahydrofolate + Ammonia + CO2 + NADH + H+ (R01221, EC 1.4.1.27). Catalysed by glycine cleavage system P protein (glycine dehydrogenase) subunit 1: CYCME_0483; glycine cleavage system P protein (glycine dehydrogenase) subunit 2: CYCME_0485; dihydrolipoyl dehydrogenase: lpdA, CYCME_0534; glycine cleavage system T protein (aminomethyltransferase): CYCME_0481; glycine cleavage system H protein: CYCME_0482.

Further reactions
2-Oxoglutarate + Thiamin diphosphate => 3-Carboxy-1-hydroxypropyl-ThPP. 2-Oxoglutarate + Thiamin diphosphate <=> 3-Carboxy-1-hydroxypropyl-ThPP + CO2 (R00621, EC 1.2.4.2). Catalysed by 2-oxoglutarate dehydrogenase E1 component: sucA (CYCME_1046).
3-Carboxy-1-hydroxypropyl-ThPP + Enzyme N6-(lipoyl)lysine <=> [Dihydrolipoyllysine-residue succinyltransferase] S-succinyldihydrolipoyllysine + Thiamin diphosphate (R03316, EC 1.2.4.2). Catalysed by 2-oxoglutarate dehydrogenase E1 component: sucA.
[Dihydrolipoyllysine-residue succinyltransferase] S-glutaryldihydrolipoyllysine => Enzyme N6-(dihydrolipoyl)lysine + Glutaryl-CoA. Glutaryl-CoA + Enzyme N6-(dihydrolipoyl)lysine <=> CoA + [Dihydrolipoyllysine-residue succinyltransferase] S-glutaryldihydrolipoyllysine (R02571, EC 2.3.1.61). Catalysed by 2-oxoglutarate dehydrogenase E2 component (dihydrolipoamide succinyltransferase): sucB (CYCME_1045).
[Dihydrolipoyllysine-residue succinyltransferase] S-succinyldihydrolipoyllysine => Succinyl-CoA + Enzyme N6-(dihydrolipoyl)lysine. Succinyl-CoA + Enzyme N6-(dihydrolipoyl)lysine <=> CoA + [Dihydrolipoyllysine-residue succinyltransferase] S-succinyldihydrolipoyllysine (R02570, EC 2.3.1.61). Catalysed by 2-oxoglutarate dehydrogenase E2 component (dihydrolipoamide succinyltransferase): sucB.

Modules complete in this genome
Glycine cleavage system (M00621)
Pyruvate oxidation, pyruvate => acetyl-CoA (M00307)
Lipoic acid biosynthesis, plants and bacteria, octanoyl-ACP => dihydrolipoyl-E2/H (M00881)
